L-cysteine biosynthesis in Liquorilactobacillus satsumensis DSM 16230 = JCM 12392

Class: Amino-acid biosynthesis. Proteins placed by automatic annotation (unreviewed entries).

Sub-pathway: L-cysteine from L-serine
Step 1 of 2: serine O-acetyltransferase (EC 2.3.1.30). Genes: FD50_GL001798 (A0A0R1UVI8), FD50_GL001139 (A0A0R1V7E5)
  L-serine + acetyl-CoA = O-acetyl-L-serine + CoA [RHEA:24560]
